Base excision repair - Malaciobacter mytili
KEGG pathway amyt03410
Organism: Malaciobacter mytili (Prokaryotes > Bacteria > Campylobacterota > Malaciobacter)
The steps and any description are KEGG's general ones. This genome's genes are matched to them by orthology.
Class: Genetic Information Processing > Replication and repair

Genes:
nth (AMYT_0829): endonuclease III [K10773; EC 3.2.2.-, 4.2.99.18]
ung (AMYT_2728): uracil-DNA glycosylase, family 1 [K03648; EC 3.2.2.27]
AMYT_0991: uracil-DNA glycosylase, family 4 [K21929; EC 3.2.2.27]
AMYT_0127: exodeoxyribonuclease III (exonuclease III) [K01142; EC 3.1.11.2]
xth1 (AMYT_1018): exodeoxyribonuclease III (exonuclease III) [K01142; EC 3.1.11.2]
xth2 (AMYT_2667): exodeoxyribonuclease III (exonuclease III) [K01142; EC 3.1.11.2]
nfo (AMYT_2652): endonuclease IV [K01151; EC 3.1.21.2]
recJ (AMYT_2695): single-stranded DNA-specific exonuclease [K07462; EC 3.1.-.-]
ligA (AMYT_1363): DNA ligase, NAD-dependent [K01972; EC 6.5.1.2]
